Pathway: acute myeloid leukemia pathway
Species: Mus musculus
Database: Rat Genome Database Pathway Ontology annotations
Description: Acute myeloid leukemia is a common type of leukemia among adults. Abnormal cells are present inside the bone marrow that grow very vast and replace healthy blood cells. Several signaling pathways are disrupted and/or constitutively activated.
Identifier: PW:0000709
Parent terms: is a myeloid leukemia pathway
Evidence codes: IEA electronic annotation

Genes annotated directly: IEA from KEGG (57):
Myc, Ppard, Ccna1, Mtor, Mapk3, Runx1t1, Pik3ca, Pik3r5, Chuk, Flt3, Ccnd1, Pik3cb, Map2k2, Hras, Zbtb16, Mapk1, Pik3r3, Stat3, Araf, Pim2, Pik3cg, Lef1, Ikbkg, Pik3cd, Spi1,
Akt2, Pik3r2, Akt3, Kit, Rara, Rps6kb2, Tcf7l1, Tcf7, Sos1, Pim1, Pik3r1, Nras, Tcf7l2, Cebpa, Rps6kb1, Map2k1, Rela, Runx1, Eif4ebp1, Kras, Raf1, Pml, Nfkb1, Sos2, Jup,
Stat5b, Grb2, Ikbkb, Braf, Stat5a, Akt1, Bad
